Organism: Chenopodium quinoa
Source: MapMan bin assignment (MapMan store resource 546)

Genes assigned to this bin (2):
- aur62000803-ra
- aur62005165-ra

MapMan bin: RNA biosynthesis > RNA polymerase II-dependent transcription > transcription initiation > TFIIh basal transcription factor complex > CAK kinase module > regulatory component CYCH
Identifier: 15.3.3.5.2.3
Parent bin: RNA biosynthesis > RNA polymerase II-dependent transcription > transcription initiation > TFIIh basal transcription factor complex > CAK kinase module
